A KEGG organism pathway
Organism: Polaromonas sp. JS666 (Prokaryotes > Bacteria > Betaproteobacteria > Polaromonas)
Projected from a reference pathway through KEGG orthologs, so not all of it need apply to this organism.

Reaction sequence 1 (genes listed for only part of it):
Step 1: L-Glutamate => 4-Aminobutanoate. Reaction R00261. No gene is listed for this step.
Step 2: 4-Aminobutanoate <=> Succinate semialdehyde. 4-Aminobutanoate + 2-Oxoglutarate <=> Succinate semialdehyde + L-Glutamate (R01648, EC 2.6.1.19). Catalysed by 4-aminobutyrate aminotransferase / (S)-3-amino-2-methylpropionate transaminase / 5-aminovalerate transaminase: Bpro_2912. Alternatively: 4-Aminobutanoate + Pyruvate <=> Succinate semialdehyde + L-Alanine (R10178, EC 2.6.1.96). Catalysed by 4-aminobutyrate---pyruvate transaminase: Bpro_0421.
Step 3: Succinate semialdehyde => Succinate. Succinate semialdehyde + NAD+ + H2O <=> Succinate + NADH + H+ (R00713, EC 1.2.1.16). Catalysed by succinate-semialdehyde dehydrogenase / glutarate-semialdehyde dehydrogenase: Bpro_5115, Bpro_0086, Bpro_2917, Bpro_0062. Alternatively: Succinate semialdehyde + NADP+ + H2O <=> Succinate + NADPH + H+ (R00714, EC 1.2.1.16, 1.2.1.79). Catalysed by succinate-semialdehyde dehydrogenase / glutarate-semialdehyde dehydrogenase: Bpro_5115, Bpro_0086, Bpro_2917, Bpro_0062.

Further reactions:
L-Glutamate <=> Ammonia + 2-Oxoglutarate. L-Glutamate + NAD+ + H2O <=> 2-Oxoglutarate + Ammonia + NADH + H+ (R00243, EC 1.4.1.2, 1.4.1.3). Catalysed by glutamate dehydrogenase (NAD(P)+): Bpro_3239; glutamate dehydrogenase: Bpro_3020.
L-Glutamate <=> Ammonia + 2-Oxoglutarate. L-Glutamate + NADP+ + H2O <=> 2-Oxoglutarate + Ammonia + NADPH + H+ (R00248, EC 1.4.1.13, 1.4.1.3). Catalysed by glutamate dehydrogenase (NAD(P)+): Bpro_3239; glutamate synthase (NADPH) large chain: Bpro_0791; glutamate synthase (NADPH) small chain: Bpro_0792.
L-Glutamine + 2-Oxoglutarate => L-Glutamate. 2 L-Glutamate + NADP+ <=> L-Glutamine + 2-Oxoglutarate + NADPH + H+ (R00114, EC 1.4.1.13). Catalysed by glutamate synthase (NADPH) large chain: Bpro_0791; glutamate synthase (NADPH) small chain: Bpro_0792.
L-Glutamate => L-Glutamine. ATP + L-Glutamate + Ammonia <=> ADP + Orthophosphate + L-Glutamine (R00253, EC 6.3.1.2). Catalysed by glutamine synthetase: Bpro_4698, Bpro_5153, Bpro_1807, Bpro_2132.
L-Glutamine => Ammonia + L-Glutamate. L-Glutamine + H2O <=> L-Glutamate + Ammonia (R00256, EC 3.5.1.2, 3.5.1.38, 6.3.5.5). Catalysed by glutaminase: Bpro_4370; carbamoyl-phosphate synthase large subunit: Bpro_2678; carbamoyl-phosphate synthase small subunit: Bpro_2679; glutamin-(asparagin-)ase: Bpro_4206.
L-Glutamine => Carbamoyl phosphate. 2 ATP + L-Glutamine + HCO3- + H2O <=> 2 ADP + Orthophosphate + L-Glutamate + Carbamoyl phosphate (R00575, EC 6.3.5.5). Catalysed by carbamoyl-phosphate synthase large subunit: Bpro_2678; carbamoyl-phosphate synthase small subunit: Bpro_2679.
L-Glutamine => D-Glucosamine 6-phosphate. L-Glutamine + D-Fructose 6-phosphate <=> L-Glutamate + D-Glucosamine 6-phosphate (R00768, EC 2.6.1.16). Catalysed by glutamine---fructose-6-phosphate transaminase (isomerizing): Bpro_0675.
L-Glutamine => 5-Phosphoribosylamine. 5-Phosphoribosylamine + Diphosphate + L-Glutamate <=> L-Glutamine + 5-Phospho-alpha-D-ribose 1-diphosphate + H2O (R01072, EC 2.4.2.14). Catalysed by amidophosphoribosyltransferase: Bpro_1607.
(S)-1-Pyrroline-5-carboxylate <=> L-Glutamate. (S)-1-Pyrroline-5-carboxylate + NAD+ + 2 H2O <=> L-Glutamate + NADH + H+ (R00707, EC 1.2.1.88). Catalysed by RHH-type transcriptional regulator, proline utilization regulon repressor / proline dehydrogenase / delta 1-pyrroline-5-carboxylate dehydrogenase: Bpro_0406.
(S)-1-Pyrroline-5-carboxylate <=> L-Glutamate. (S)-1-Pyrroline-5-carboxylate + NADP+ + 2 H2O <=> L-Glutamate + NADPH + H+ (R00708, EC 1.2.1.88). Catalysed by RHH-type transcriptional regulator, proline utilization regulon repressor / proline dehydrogenase / delta 1-pyrroline-5-carboxylate dehydrogenase: Bpro_0406.
L-Alanine <=> Pyruvate. L-Alanine + 2-Oxoglutarate <=> Pyruvate + L-Glutamate (R00258, EC 2.6.1.2). Catalysed by alanine-synthesizing transaminase: Bpro_2189.
Pyruvate => L-Alanine. L-Alanine + NAD+ + H2O <=> Pyruvate + Ammonia + NADH + H+ (R00396, EC 1.4.1.1). Catalysed by alanine dehydrogenase: Bpro_3222.
L-Alanine => Pyruvate. L-Alanine + Glyoxylate <=> Pyruvate + Glycine (R00369, EC 2.6.1.44). Catalysed by alanine-glyoxylate transaminase / serine-glyoxylate transaminase / serine-pyruvate transaminase: Bpro_0548, Bpro_2753.
L-Aspartate => Oxaloacetate. L-Aspartate + H2O + Oxygen <=> Oxaloacetate + Ammonia + Hydrogen peroxide (R00357, EC 1.4.3.16). Catalysed by L-aspartate oxidase: Bpro_0905.
L-Asparagine => L-Aspartate. L-Asparagine + H2O <=> L-Aspartate + Ammonia (R00485, EC 3.5.1.1, 3.5.1.38). Catalysed by L-asparaginase: Bpro_2953; glutamin-(asparagin-)ase: Bpro_4206; L-asparaginase / beta-aspartyl-peptidase: Bpro_0141.
L-Aspartate <=> D-Aspartate (R00491, EC 5.1.1.13). Catalysed by aspartate racemase: Bpro_4755, Bpro_2001, Bpro_4384.
L-Aspartate <=> L-Asparagine. ATP + L-Aspartate + L-Glutamine + H2O <=> AMP + Diphosphate + L-Asparagine + L-Glutamate (R00578, EC 6.3.5.4). Catalysed by asparagine synthase (glutamine-hydrolysing): Bpro_3988.
L-Aspartate => N6-(1,2-Dicarboxyethyl)-AMP. GTP + IMP + L-Aspartate <=> GDP + Orthophosphate + N6-(1,2-Dicarboxyethyl)-AMP (R01135, EC 6.3.4.4). Catalysed by adenylosuccinate synthase: Bpro_2597.
N6-(1,2-Dicarboxyethyl)-AMP => Fumarate. N6-(1,2-Dicarboxyethyl)-AMP <=> Fumarate + AMP (R01083, EC 4.3.2.2). Catalysed by adenylosuccinate lyase: Bpro_4662.
L-Aspartate => N-Carbamoyl-L-aspartate. Carbamoyl phosphate + L-Aspartate <=> Orthophosphate + N-Carbamoyl-L-aspartate (R01397, EC 2.1.3.2). Catalysed by aspartate carbamoyltransferase catalytic subunit: Bpro_1145.
L-Aspartate => N-(L-Arginino)succinate. ATP + L-Citrulline + L-Aspartate <=> AMP + Diphosphate + N-(L-Arginino)succinate (R01954, EC 6.3.4.5). Catalysed by argininosuccinate synthase: Bpro_1599.
N-(L-Arginino)succinate => Fumarate. N-(L-Arginino)succinate <=> Fumarate + L-Arginine (R01086, EC 4.3.2.1). Catalysed by argininosuccinate lyase: Bpro_3672, Bpro_4391, Bpro_4386.

The pathway described above: Alanine, aspartate and glutamate metabolism - Polaromonas sp. JS666
KEGG pathway pol00250
Class: Metabolism > Amino acid metabolism
